Isoleucine, leucine, valine biosynthesis in Sneathia vaginalis SN35

Genome GCF_000973085.1 (Fusobacteriota); 2 of 11 orthologous groups present.

- IlvA, Threonine deaminase (COG1171; EC 4.3.1.19): VC03_RS03985 (WP_046328769.1, 401 aa)
- AspB, Alanine aminotransferase (COG0436; EC 2.6.1.2): VC03_RS01165 (WP_046328292.1, 401 aa), VC03_RS01170 (WP_046328293.1, 378 aa)
Not found in this genome: IlvB (COG0028), IlvH (COG0440), IlvC (COG0059), IlvD (COG0129), LeuA (COG0119), LeuC (COG0065), LeuD (COG0066), IlvE (COG0115), TyrB (COG1448)
